Organism: Lolium perenne
Source: MapMan bin assignment (PLAZA 5.0)

Transferase transferring one-carbon group (62):
V3.Lp_chr1_0G13358, V3.Lp_chr1_0G17522, V3.Lp_chr1_0G17532, V3.Lp_chr1_0G17542, V3.Lp_chr1_0G17544, V3.Lp_chr1_0G17554, V3.Lp_chr1_0G18710, V3.Lp_chr1_0G6482, V3.Lp_chr1_0G9662, V3.Lp_chr2_0G14042, V3.Lp_chr2_0G16060, V3.Lp_chr2_0G18654, V3.Lp_chr2_0G24840, V3.Lp_chr2_0G3024, V3.Lp_chr2_0G3826, V3.Lp_chr2_0G5302, V3.Lp_chr2_0G6980, V3.Lp_chr3_0G15522, V3.Lp_chr3_0G17042, V3.Lp_chr3_0G2104, V3.Lp_chr3_0G22884, V3.Lp_chr3_0G23374, V3.Lp_chr3_0G23674, V3.Lp_chr3_0G23684, V3.Lp_chr3_0G23694,
V3.Lp_chr4_0G10140, V3.Lp_chr4_0G10168, V3.Lp_chr4_0G24184, V3.Lp_chr4_0G28544, V3.Lp_chr4_0G29180, V3.Lp_chr4_0G5050, V3.Lp_chr5_0G1110, V3.Lp_chr5_0G1112, V3.Lp_chr5_0G11710, V3.Lp_chr5_0G16134, V3.Lp_chr5_0G1958, V3.Lp_chr5_0G8376, V3.Lp_chr5_0G984, V3.Lp_chr6_0G12686, V3.Lp_chr6_0G14810, V3.Lp_chr6_0G5390, V3.Lp_chr6_0G5394, V3.Lp_chr6_0G7774, V3.Lp_chr7_0.1G10064, V3.Lp_chr7_0.1G12552, V3.Lp_chr7_0.1G12556, V3.Lp_chr7_0.1G12562, V3.Lp_chr7_0.1G2504, V3.Lp_chr7_0.1G2516, V3.Lp_chr7_0.1G2520,
V3.Lp_chr7_0.1G262, V3.Lp_chr7_0.1G2818, V3.Lp_chr7_0.1G3214, V3.Lp_chr7_0.1G3496, V3.Lp_chr7_0.1G5934, V3.Lp_chr7_0.1G7632, V3.Lp_chr7_0.1G768, V3.Lp_chr7_0.1G776, V3.Lp_chr7_0.1G8674, V3.Lp_chr7_0.1G8676, V3.Lp_chr7_0.1G8680, V3.Lp_scaffold_1707G4

Transferase transferring aldehyde or ketonic group (1):
V3.Lp_chr7_0.1G6682

Acyltransferase (151):
V3.Lp_chr1_0G11074, V3.Lp_chr1_0G11078, V3.Lp_chr1_0G12648, V3.Lp_chr1_0G14616, V3.Lp_chr1_0G15996, V3.Lp_chr1_0G1784, V3.Lp_chr1_0G18170, V3.Lp_chr1_0G19692, V3.Lp_chr1_0G19704, V3.Lp_chr1_0G2822, V3.Lp_chr1_0G3062, V3.Lp_chr1_0G3072, V3.Lp_chr1_0G4768, V3.Lp_chr1_0G4858, V3.Lp_chr1_0G6662, V3.Lp_chr1_0G6848, V3.Lp_chr1_0G8254, V3.Lp_chr1_0G9660, V3.Lp_chr2_0G12570, V3.Lp_chr2_0G13614, V3.Lp_chr2_0G13616, V3.Lp_chr2_0G13618, V3.Lp_chr2_0G13654, V3.Lp_chr2_0G14412, V3.Lp_chr2_0G15790,
V3.Lp_chr2_0G18682, V3.Lp_chr2_0G20168, V3.Lp_chr2_0G20816, V3.Lp_chr2_0G20822, V3.Lp_chr2_0G20828, V3.Lp_chr2_0G21416, V3.Lp_chr2_0G21556, V3.Lp_chr2_0G22426, V3.Lp_chr2_0G22430, V3.Lp_chr2_0G22442, V3.Lp_chr2_0G23490, V3.Lp_chr2_0G23494, V3.Lp_chr2_0G24056, V3.Lp_chr2_0G24376, V3.Lp_chr2_0G24818, V3.Lp_chr2_0G4102, V3.Lp_chr2_0G5446, V3.Lp_chr2_0G6518, V3.Lp_chr2_0G7788, V3.Lp_chr2_0G7934, V3.Lp_chr2_0G8242, V3.Lp_chr3_0G10678, V3.Lp_chr3_0G13166, V3.Lp_chr3_0G15398, V3.Lp_chr3_0G18774,
V3.Lp_chr3_0G19384, V3.Lp_chr3_0G20222, V3.Lp_chr3_0G20344, V3.Lp_chr3_0G20860, V3.Lp_chr3_0G23806, V3.Lp_chr3_0G24724, V3.Lp_chr3_0G2936, V3.Lp_chr3_0G2944, V3.Lp_chr3_0G3126, V3.Lp_chr3_0G3910, V3.Lp_chr3_0G5962, V3.Lp_chr3_0G6212, V3.Lp_chr3_0G8588, V3.Lp_chr3_0G9068, V3.Lp_chr3_0G9094, V3.Lp_chr3_0G9098, V3.Lp_chr3_0G9100, V3.Lp_chr4_0G13582, V3.Lp_chr4_0G23868, V3.Lp_chr4_0G24112, V3.Lp_chr4_0G24946, V3.Lp_chr4_0G25006, V3.Lp_chr4_0G27002, V3.Lp_chr4_0G27422, V3.Lp_chr4_0G27514,
V3.Lp_chr4_0G27960, V3.Lp_chr4_0G29126, V3.Lp_chr4_0G3374, V3.Lp_chr4_0G5832, V3.Lp_chr4_0G6236, V3.Lp_chr4_0G6430, V3.Lp_chr4_0G6432, V3.Lp_chr4_0G7118, V3.Lp_chr4_0G7566, V3.Lp_chr5_0G12666, V3.Lp_chr5_0G13130, V3.Lp_chr5_0G16032, V3.Lp_chr5_0G16978, V3.Lp_chr5_0G17638, V3.Lp_chr5_0G17860, V3.Lp_chr5_0G17888, V3.Lp_chr5_0G17890, V3.Lp_chr5_0G17900, V3.Lp_chr5_0G18514, V3.Lp_chr5_0G18536, V3.Lp_chr5_0G18538, V3.Lp_chr5_0G3062, V3.Lp_chr5_0G3812, V3.Lp_chr5_0G3824, V3.Lp_chr5_0G4020,
V3.Lp_chr5_0G712, V3.Lp_chr5_0G8158, V3.Lp_chr5_0G9024, V3.Lp_chr6_0G10392, V3.Lp_chr6_0G11122, V3.Lp_chr6_0G12728, V3.Lp_chr6_0G13700, V3.Lp_chr6_0G14944, V3.Lp_chr6_0G16388, V3.Lp_chr6_0G17498, V3.Lp_chr6_0G18518, V3.Lp_chr6_0G19252, V3.Lp_chr6_0G2382, V3.Lp_chr7_0.1G1036, V3.Lp_chr7_0.1G11456, V3.Lp_chr7_0.1G1350, V3.Lp_chr7_0.1G1570, V3.Lp_chr7_0.1G1584, V3.Lp_chr7_0.1G1590, V3.Lp_chr7_0.1G1592, V3.Lp_chr7_0.1G2280, V3.Lp_chr7_0.1G256, V3.Lp_chr7_0.1G270, V3.Lp_chr7_0.1G28, V3.Lp_chr7_0.1G2914,
V3.Lp_chr7_0.1G3650, V3.Lp_chr7_0.1G5358, V3.Lp_chr7_0.1G6972, V3.Lp_chr7_0.1G6974, V3.Lp_chr7_0.1G6978, V3.Lp_chr7_0.1G7798, V3.Lp_chr7_0.1G7808, V3.Lp_chr7_0.1G7812, V3.Lp_chr7_0.1G8012, V3.Lp_chr7_0.1G816, V3.Lp_chr7_0.1G8422, V3.Lp_chr7_0.1G8428, V3.Lp_chr7_0.1G8532, V3.Lp_chr7_0.1G856, V3.Lp_chr7_0.1G8968, V3.Lp_chr7_0.1G964, V3.Lp_chr7_0.1G970, V3.Lp_chr7_0.1G974, V3.Lp_chr7_0.1G9946, V3.Lp_scaffold_10G24, V3.Lp_scaffold_10G26, V3.Lp_scaffold_1685G6, V3.Lp_scaffold_4728G2, V3.Lp_scaffold_5328G2, V3.Lp_scaffold_698G66,
V3.Lp_scaffold_972G6

Glycosyltransferase (241):
V3.Lp_chr1_0G12014, V3.Lp_chr1_0G12714, V3.Lp_chr1_0G14978, V3.Lp_chr1_0G15402, V3.Lp_chr1_0G15752, V3.Lp_chr1_0G16472, V3.Lp_chr1_0G16482, V3.Lp_chr1_0G16510, V3.Lp_chr1_0G16802, V3.Lp_chr1_0G17584, V3.Lp_chr1_0G17894, V3.Lp_chr1_0G17896, V3.Lp_chr1_0G17898, V3.Lp_chr1_0G17904, V3.Lp_chr1_0G19492, V3.Lp_chr1_0G2336, V3.Lp_chr1_0G2418, V3.Lp_chr1_0G2428, V3.Lp_chr1_0G2446, V3.Lp_chr1_0G3600, V3.Lp_chr1_0G4760, V3.Lp_chr1_0G4804, V3.Lp_chr1_0G4808, V3.Lp_chr1_0G4898, V3.Lp_chr1_0G5616,
V3.Lp_chr1_0G5618, V3.Lp_chr1_0G5626, V3.Lp_chr1_0G6790, V3.Lp_chr1_0G928, V3.Lp_chr1_0G934, V3.Lp_chr2_0G12626, V3.Lp_chr2_0G136, V3.Lp_chr2_0G1362, V3.Lp_chr2_0G1366, V3.Lp_chr2_0G1368, V3.Lp_chr2_0G1376, V3.Lp_chr2_0G1382, V3.Lp_chr2_0G1384, V3.Lp_chr2_0G14054, V3.Lp_chr2_0G14058, V3.Lp_chr2_0G14060, V3.Lp_chr2_0G16640, V3.Lp_chr2_0G17764, V3.Lp_chr2_0G18152, V3.Lp_chr2_0G18250, V3.Lp_chr2_0G20606, V3.Lp_chr2_0G20608, V3.Lp_chr2_0G20620, V3.Lp_chr2_0G20622, V3.Lp_chr2_0G21322,
V3.Lp_chr2_0G21734, V3.Lp_chr2_0G22028, V3.Lp_chr2_0G22576, V3.Lp_chr2_0G22580, V3.Lp_chr2_0G22584, V3.Lp_chr2_0G22906, V3.Lp_chr2_0G2834, V3.Lp_chr2_0G3052, V3.Lp_chr2_0G3190, V3.Lp_chr2_0G4648, V3.Lp_chr2_0G520, V3.Lp_chr2_0G6576, V3.Lp_chr2_0G6706, V3.Lp_chr2_0G6718, V3.Lp_chr2_0G6770, V3.Lp_chr2_0G6778, V3.Lp_chr2_0G714, V3.Lp_chr2_0G7604, V3.Lp_chr2_0G778, V3.Lp_chr2_0G8104, V3.Lp_chr2_0G8106, V3.Lp_chr2_0G8130, V3.Lp_chr2_0G8486, V3.Lp_chr2_0G8496, V3.Lp_chr3_0G12432,
V3.Lp_chr3_0G13272, V3.Lp_chr3_0G13276, V3.Lp_chr3_0G13620, V3.Lp_chr3_0G13624, V3.Lp_chr3_0G13928, V3.Lp_chr3_0G13934, V3.Lp_chr3_0G14970, V3.Lp_chr3_0G1498, V3.Lp_chr3_0G1546, V3.Lp_chr3_0G1646, V3.Lp_chr3_0G16636, V3.Lp_chr3_0G16646, V3.Lp_chr3_0G1670, V3.Lp_chr3_0G16734, V3.Lp_chr3_0G17190, V3.Lp_chr3_0G18580, V3.Lp_chr3_0G18586, V3.Lp_chr3_0G19196, V3.Lp_chr3_0G19204, V3.Lp_chr3_0G19206, V3.Lp_chr3_0G19208, V3.Lp_chr3_0G19214, V3.Lp_chr3_0G19222, V3.Lp_chr3_0G19230, V3.Lp_chr3_0G19236,
V3.Lp_chr3_0G20302, V3.Lp_chr3_0G22792, V3.Lp_chr3_0G23542, V3.Lp_chr3_0G24828, V3.Lp_chr3_0G3630, V3.Lp_chr3_0G8990, V3.Lp_chr4_0G11778, V3.Lp_chr4_0G13104, V3.Lp_chr4_0G13574, V3.Lp_chr4_0G13756, V3.Lp_chr4_0G14960, V3.Lp_chr4_0G18448, V3.Lp_chr4_0G20298, V3.Lp_chr4_0G20530, V3.Lp_chr4_0G20816, V3.Lp_chr4_0G23496, V3.Lp_chr4_0G23632, V3.Lp_chr4_0G25828, V3.Lp_chr4_0G26190, V3.Lp_chr4_0G26196, V3.Lp_chr4_0G26242, V3.Lp_chr4_0G26650, V3.Lp_chr4_0G27238, V3.Lp_chr4_0G27816, V3.Lp_chr4_0G27974,
V3.Lp_chr4_0G27976, V3.Lp_chr4_0G28466, V3.Lp_chr4_0G2952, V3.Lp_chr4_0G29558, V3.Lp_chr4_0G29702, V3.Lp_chr4_0G2980, V3.Lp_chr4_0G3004, V3.Lp_chr4_0G3006, V3.Lp_chr4_0G3008, V3.Lp_chr4_0G3336, V3.Lp_chr4_0G5208, V3.Lp_chr4_0G5210, V3.Lp_chr4_0G5214, V3.Lp_chr4_0G5216, V3.Lp_chr4_0G5220, V3.Lp_chr4_0G5224, V3.Lp_chr4_0G5288, V3.Lp_chr4_0G5600, V3.Lp_chr4_0G5956, V3.Lp_chr4_0G6484, V3.Lp_chr4_0G6620, V3.Lp_chr4_0G7368, V3.Lp_chr4_0G7376, V3.Lp_chr4_0G7380, V3.Lp_chr5_0G11450,
V3.Lp_chr5_0G12122, V3.Lp_chr5_0G12442, V3.Lp_chr5_0G12468, V3.Lp_chr5_0G16700, V3.Lp_chr5_0G16702, V3.Lp_chr5_0G16706, V3.Lp_chr5_0G16712, V3.Lp_chr5_0G17302, V3.Lp_chr5_0G17318, V3.Lp_chr5_0G408, V3.Lp_chr5_0G4664, V3.Lp_chr5_0G5042, V3.Lp_chr5_0G5232, V3.Lp_chr5_0G7082, V3.Lp_chr6_0G10474, V3.Lp_chr6_0G11214, V3.Lp_chr6_0G12218, V3.Lp_chr6_0G1342, V3.Lp_chr6_0G13930, V3.Lp_chr6_0G14504, V3.Lp_chr6_0G16456, V3.Lp_chr6_0G16498, V3.Lp_chr6_0G18150, V3.Lp_chr6_0G2846, V3.Lp_chr6_0G5752,
V3.Lp_chr6_0G6540, V3.Lp_chr6_0G6544, V3.Lp_chr6_0G6560, V3.Lp_chr6_0G6642, V3.Lp_chr6_0G6658, V3.Lp_chr6_0G708, V3.Lp_chr6_0G7808, V3.Lp_chr6_0G7876, V3.Lp_chr6_0G7882, V3.Lp_chr6_0G9014, V3.Lp_chr6_0G9632, V3.Lp_chr6_0G9646, V3.Lp_chr6_0G9680, V3.Lp_chr6_0G9686, V3.Lp_chr6_0G9688, V3.Lp_chr7_0.1G10028, V3.Lp_chr7_0.1G10732, V3.Lp_chr7_0.1G10734, V3.Lp_chr7_0.1G10738, V3.Lp_chr7_0.1G10742, V3.Lp_chr7_0.1G10754, V3.Lp_chr7_0.1G10760, V3.Lp_chr7_0.1G10942, V3.Lp_chr7_0.1G10944, V3.Lp_chr7_0.1G10950,
V3.Lp_chr7_0.1G10956, V3.Lp_chr7_0.1G12216, V3.Lp_chr7_0.1G1308, V3.Lp_chr7_0.1G1332, V3.Lp_chr7_0.1G1398, V3.Lp_chr7_0.1G1522, V3.Lp_chr7_0.1G1616, V3.Lp_chr7_0.1G1934, V3.Lp_chr7_0.1G2142, V3.Lp_chr7_0.1G2368, V3.Lp_chr7_0.1G2566, V3.Lp_chr7_0.1G3402, V3.Lp_chr7_0.1G4032, V3.Lp_chr7_0.1G5308, V3.Lp_chr7_0.1G5790, V3.Lp_chr7_0.1G5840, V3.Lp_chr7_0.1G5842, V3.Lp_chr7_0.1G6516, V3.Lp_chr7_0.1G6520, V3.Lp_chr7_0.1G6522, V3.Lp_chr7_0.1G6524, V3.Lp_chr7_0.1G6526, V3.Lp_chr7_0.1G6590, V3.Lp_chr7_0.1G6916, V3.Lp_chr7_0.1G800,
V3.Lp_chr7_0.1G8468, V3.Lp_chr7_0.1G8470, V3.Lp_chr7_0.1G8472, V3.Lp_chr7_0.1G8474, V3.Lp_chr7_0.1G8564, V3.Lp_chr7_0.1G8994, V3.Lp_chr7_0.1G8998, V3.Lp_chr7_0.1G9002, V3.Lp_chr7_0.1G9006, V3.Lp_chr7_0.1G9016, V3.Lp_chr7_0.1G9018, V3.Lp_chr7_0.1G9170, V3.Lp_scaffold_546G2, V3.Lp_scaffold_5668G4, V3.Lp_scaffold_672G48, V3.Lp_scaffold_9356G2

Transferase transferring alkyl or aryl group, other than methyl group (9):
V3.Lp_chr2_0G12424, V3.Lp_chr2_0G16716, V3.Lp_chr3_0G17636, V3.Lp_chr4_0G29178, V3.Lp_chr4_0G6926, V3.Lp_chr5_0G10292, V3.Lp_chr7_0.1G930, V3.Lp_chr7_0.1G932, V3.Lp_chr7_0.1G9370

Transferase transferring phosphorus-containing group (343):
V3.Lp_chr1_0G11700, V3.Lp_chr1_0G12496, V3.Lp_chr1_0G13338, V3.Lp_chr1_0G13348, V3.Lp_chr1_0G13432, V3.Lp_chr1_0G13434, V3.Lp_chr1_0G13642, V3.Lp_chr1_0G13854, V3.Lp_chr1_0G15308, V3.Lp_chr1_0G15354, V3.Lp_chr1_0G15710, V3.Lp_chr1_0G15712, V3.Lp_chr1_0G17158, V3.Lp_chr1_0G17168, V3.Lp_chr1_0G17170, V3.Lp_chr1_0G1720, V3.Lp_chr1_0G17762, V3.Lp_chr1_0G17826, V3.Lp_chr1_0G17830, V3.Lp_chr1_0G17832, V3.Lp_chr1_0G17834, V3.Lp_chr1_0G17838, V3.Lp_chr1_0G17844, V3.Lp_chr1_0G17846, V3.Lp_chr1_0G17850,
V3.Lp_chr1_0G17866, V3.Lp_chr1_0G206, V3.Lp_chr1_0G3948, V3.Lp_chr1_0G4082, V3.Lp_chr1_0G4132, V3.Lp_chr1_0G4134, V3.Lp_chr1_0G730, V3.Lp_chr1_0G738, V3.Lp_chr1_0G758, V3.Lp_chr1_0G802, V3.Lp_chr1_0G8686, V3.Lp_chr1_0G9048, V3.Lp_chr2_0G11328, V3.Lp_chr2_0G1166, V3.Lp_chr2_0G1178, V3.Lp_chr2_0G12702, V3.Lp_chr2_0G1282, V3.Lp_chr2_0G13774, V3.Lp_chr2_0G14274, V3.Lp_chr2_0G1642, V3.Lp_chr2_0G16664, V3.Lp_chr2_0G17270, V3.Lp_chr2_0G18748, V3.Lp_chr2_0G18796, V3.Lp_chr2_0G19222,
V3.Lp_chr2_0G22098, V3.Lp_chr2_0G22170, V3.Lp_chr2_0G22338, V3.Lp_chr2_0G22970, V3.Lp_chr2_0G23116, V3.Lp_chr2_0G23236, V3.Lp_chr2_0G23240, V3.Lp_chr2_0G23882, V3.Lp_chr2_0G23886, V3.Lp_chr2_0G23888, V3.Lp_chr2_0G23892, V3.Lp_chr2_0G24314, V3.Lp_chr2_0G24540, V3.Lp_chr2_0G2496, V3.Lp_chr2_0G3548, V3.Lp_chr2_0G3612, V3.Lp_chr2_0G4368, V3.Lp_chr2_0G4370, V3.Lp_chr2_0G4374, V3.Lp_chr2_0G4752, V3.Lp_chr2_0G6214, V3.Lp_chr2_0G6266, V3.Lp_chr2_0G6646, V3.Lp_chr2_0G7408, V3.Lp_chr2_0G7432,
V3.Lp_chr2_0G7496, V3.Lp_chr2_0G7528, V3.Lp_chr2_0G8302, V3.Lp_chr2_0G8576, V3.Lp_chr3_0G10016, V3.Lp_chr3_0G10292, V3.Lp_chr3_0G11580, V3.Lp_chr3_0G11868, V3.Lp_chr3_0G13584, V3.Lp_chr3_0G14080, V3.Lp_chr3_0G14994, V3.Lp_chr3_0G15072, V3.Lp_chr3_0G15074, V3.Lp_chr3_0G15128, V3.Lp_chr3_0G15136, V3.Lp_chr3_0G15176, V3.Lp_chr3_0G15214, V3.Lp_chr3_0G15476, V3.Lp_chr3_0G15486, V3.Lp_chr3_0G15858, V3.Lp_chr3_0G16384, V3.Lp_chr3_0G16554, V3.Lp_chr3_0G17506, V3.Lp_chr3_0G17562, V3.Lp_chr3_0G18850,
V3.Lp_chr3_0G18854, V3.Lp_chr3_0G20350, V3.Lp_chr3_0G20478, V3.Lp_chr3_0G21148, V3.Lp_chr3_0G21270, V3.Lp_chr3_0G21500, V3.Lp_chr3_0G21518, V3.Lp_chr3_0G21524, V3.Lp_chr3_0G21638, V3.Lp_chr3_0G22448, V3.Lp_chr3_0G22906, V3.Lp_chr3_0G23574, V3.Lp_chr3_0G24594, V3.Lp_chr3_0G24618, V3.Lp_chr3_0G24678, V3.Lp_chr3_0G2468, V3.Lp_chr3_0G24682, V3.Lp_chr3_0G25416, V3.Lp_chr3_0G25444, V3.Lp_chr3_0G2652, V3.Lp_chr3_0G2666, V3.Lp_chr3_0G2692, V3.Lp_chr3_0G2700, V3.Lp_chr3_0G2732, V3.Lp_chr3_0G2904,
V3.Lp_chr3_0G2908, V3.Lp_chr3_0G2912, V3.Lp_chr3_0G2914, V3.Lp_chr3_0G2918, V3.Lp_chr3_0G2920, V3.Lp_chr3_0G3284, V3.Lp_chr3_0G3596, V3.Lp_chr3_0G4202, V3.Lp_chr3_0G4524, V3.Lp_chr3_0G4556, V3.Lp_chr3_0G4594, V3.Lp_chr3_0G4596, V3.Lp_chr3_0G4598, V3.Lp_chr3_0G4608, V3.Lp_chr3_0G4616, V3.Lp_chr3_0G4980, V3.Lp_chr3_0G5020, V3.Lp_chr3_0G5022, V3.Lp_chr3_0G5278, V3.Lp_chr3_0G5736, V3.Lp_chr3_0G5758, V3.Lp_chr3_0G5776, V3.Lp_chr3_0G5974, V3.Lp_chr3_0G5976, V3.Lp_chr3_0G6132,
V3.Lp_chr3_0G6136, V3.Lp_chr3_0G6142, V3.Lp_chr3_0G6144, V3.Lp_chr3_0G6172, V3.Lp_chr3_0G6174, V3.Lp_chr3_0G6216, V3.Lp_chr3_0G6218, V3.Lp_chr3_0G6444, V3.Lp_chr3_0G6470, V3.Lp_chr3_0G6476, V3.Lp_chr3_0G6488, V3.Lp_chr3_0G6492, V3.Lp_chr3_0G6720, V3.Lp_chr3_0G6742, V3.Lp_chr3_0G7276, V3.Lp_chr3_0G7438, V3.Lp_chr3_0G7804, V3.Lp_chr3_0G7806, V3.Lp_chr3_0G7810, V3.Lp_chr3_0G7834, V3.Lp_chr4_0G10176, V3.Lp_chr4_0G11018, V3.Lp_chr4_0G11172, V3.Lp_chr4_0G11450, V3.Lp_chr4_0G12142,
V3.Lp_chr4_0G12994, V3.Lp_chr4_0G13602, V3.Lp_chr4_0G13942, V3.Lp_chr4_0G13946, V3.Lp_chr4_0G1426, V3.Lp_chr4_0G14518, V3.Lp_chr4_0G14808, V3.Lp_chr4_0G14926, V3.Lp_chr4_0G17026, V3.Lp_chr4_0G17474, V3.Lp_chr4_0G17600, V3.Lp_chr4_0G17958, V3.Lp_chr4_0G19278, V3.Lp_chr4_0G19856, V3.Lp_chr4_0G20478, V3.Lp_chr4_0G22388, V3.Lp_chr4_0G22706, V3.Lp_chr4_0G22804, V3.Lp_chr4_0G22806, V3.Lp_chr4_0G23120, V3.Lp_chr4_0G24136, V3.Lp_chr4_0G24148, V3.Lp_chr4_0G24152, V3.Lp_chr4_0G24322, V3.Lp_chr4_0G24336,
V3.Lp_chr4_0G24338, V3.Lp_chr4_0G24384, V3.Lp_chr4_0G25578, V3.Lp_chr4_0G25582, V3.Lp_chr4_0G25620, V3.Lp_chr4_0G27078, V3.Lp_chr4_0G27194, V3.Lp_chr4_0G27876, V3.Lp_chr4_0G29542, V3.Lp_chr4_0G29642, V3.Lp_chr4_0G29844, V3.Lp_chr4_0G3310, V3.Lp_chr4_0G524, V3.Lp_chr4_0G5660, V3.Lp_chr4_0G6604, V3.Lp_chr4_0G704, V3.Lp_chr4_0G858, V3.Lp_chr4_0G996, V3.Lp_chr5_0G1000, V3.Lp_chr5_0G10182, V3.Lp_chr5_0G10850, V3.Lp_chr5_0G10854, V3.Lp_chr5_0G11230, V3.Lp_chr5_0G11418, V3.Lp_chr5_0G11598,
V3.Lp_chr5_0G11604, V3.Lp_chr5_0G1180, V3.Lp_chr5_0G13202, V3.Lp_chr5_0G13570, V3.Lp_chr5_0G13790, V3.Lp_chr5_0G14198, V3.Lp_chr5_0G14396, V3.Lp_chr5_0G15106, V3.Lp_chr5_0G15116, V3.Lp_chr5_0G1820, V3.Lp_chr5_0G18664, V3.Lp_chr5_0G1894, V3.Lp_chr5_0G1904, V3.Lp_chr5_0G1932, V3.Lp_chr5_0G1936, V3.Lp_chr5_0G1942, V3.Lp_chr5_0G1952, V3.Lp_chr5_0G3560, V3.Lp_chr5_0G3940, V3.Lp_chr5_0G3950, V3.Lp_chr5_0G4258, V3.Lp_chr5_0G4264, V3.Lp_chr5_0G466, V3.Lp_chr5_0G5482, V3.Lp_chr5_0G7040,
V3.Lp_chr5_0G7724, V3.Lp_chr5_0G7796, V3.Lp_chr5_0G7866, V3.Lp_chr5_0G8116, V3.Lp_chr5_0G8118, V3.Lp_chr5_0G8176, V3.Lp_chr5_0G844, V3.Lp_chr5_0G8826, V3.Lp_chr5_0G8956, V3.Lp_chr5_0G9062, V3.Lp_chr5_0G9070, V3.Lp_chr5_0G9756, V3.Lp_chr5_0G992, V3.Lp_chr6_0G10756, V3.Lp_chr6_0G10780, V3.Lp_chr6_0G11192, V3.Lp_chr6_0G11906, V3.Lp_chr6_0G11908, V3.Lp_chr6_0G11912, V3.Lp_chr6_0G12348, V3.Lp_chr6_0G1250, V3.Lp_chr6_0G12936, V3.Lp_chr6_0G13014, V3.Lp_chr6_0G13654, V3.Lp_chr6_0G1418,
V3.Lp_chr6_0G14360, V3.Lp_chr6_0G14900, V3.Lp_chr6_0G14904, V3.Lp_chr6_0G15220, V3.Lp_chr6_0G15466, V3.Lp_chr6_0G16604, V3.Lp_chr6_0G16654, V3.Lp_chr6_0G16908, V3.Lp_chr6_0G17366, V3.Lp_chr6_0G20000, V3.Lp_chr6_0G20618, V3.Lp_chr6_0G20620, V3.Lp_chr6_0G20826, V3.Lp_chr6_0G3126, V3.Lp_chr6_0G3136, V3.Lp_chr6_0G3144, V3.Lp_chr6_0G4766, V3.Lp_chr6_0G4770, V3.Lp_chr6_0G4916, V3.Lp_chr6_0G5124, V3.Lp_chr6_0G5408, V3.Lp_chr6_0G6152, V3.Lp_chr6_0G6432, V3.Lp_chr6_0G7166, V3.Lp_chr6_0G72,
V3.Lp_chr6_0G766, V3.Lp_chr6_0G798, V3.Lp_chr6_0G888, V3.Lp_chr6_0G9034, V3.Lp_chr6_0G9040, V3.Lp_chr6_0G92, V3.Lp_chr6_0G9782, V3.Lp_chr7_0.1G10054, V3.Lp_chr7_0.1G1052, V3.Lp_chr7_0.1G10840, V3.Lp_chr7_0.1G10884, V3.Lp_chr7_0.1G10892, V3.Lp_chr7_0.1G10908, V3.Lp_chr7_0.1G11012, V3.Lp_chr7_0.1G11208, V3.Lp_chr7_0.1G11224, V3.Lp_chr7_0.1G11226, V3.Lp_chr7_0.1G11432, V3.Lp_chr7_0.1G11494, V3.Lp_chr7_0.1G11524, V3.Lp_chr7_0.1G12358, V3.Lp_chr7_0.1G12360, V3.Lp_chr7_0.1G12452, V3.Lp_chr7_0.1G2594, V3.Lp_chr7_0.1G314,
V3.Lp_chr7_0.1G3388, V3.Lp_chr7_0.1G3542, V3.Lp_chr7_0.1G3804, V3.Lp_chr7_0.1G640, V3.Lp_chr7_0.1G6570, V3.Lp_chr7_0.1G7180, V3.Lp_chr7_0.1G7728, V3.Lp_chr7_0.1G7992, V3.Lp_chr7_0.1G9046, V3.Lp_chr7_0.1G9314, V3.Lp_chr7_0.1G9720, V3.Lp_scaffold_467G2, V3.Lp_scaffold_612G30, V3.Lp_scaffold_639G14, V3.Lp_scaffold_639G46, V3.Lp_scaffold_639G52, V3.Lp_scaffold_639G58, V3.Lp_scaffold_672G18

Transferase transferring sulfur-containing group (22):
V3.Lp_chr7_0.1G9078, V3.Lp_chr4_0G23294, V3.Lp_chr3_0G13660, V3.Lp_chr4_0G28846, V3.Lp_chr1_0G15604, V3.Lp_chr6_0G12980, V3.Lp_chr6_0G19746, V3.Lp_chr2_0G18178, V3.Lp_chr5_0G18288, V3.Lp_chr4_0G27626, V3.Lp_chr2_0G5286, V3.Lp_chr7_0.1G3774, V3.Lp_chr5_0G18282, V3.Lp_chr5_0G10356, V3.Lp_chr1_0G17334, V3.Lp_chr5_0G16472, V3.Lp_chr7_0.1G1748, V3.Lp_chr3_0G19764, V3.Lp_chr2_0G5284, V3.Lp_chr7_0.1G2640, V3.Lp_chr4_0G28858, V3.Lp_chr4_0G28524

MapMan bin: Enzyme classification > EC_2 transferases
Identifier: 50.2
Parent bin: Enzyme classification
Child terms with annotated genes: Enzyme classification > EC_2 transferases > EC_2.1 transferase transferring one-carbon group (62); Enzyme classification > EC_2 transferases > EC_2.2 transferase transferring aldehyde or ketonic group (1); Enzyme classification > EC_2 transferases > EC_2.3 acyltransferase (151); Enzyme classification > EC_2 transferases > EC_2.4 glycosyltransferase (241); Enzyme classification > EC_2 transferases > EC_2.5 transferase transferring alkyl or aryl group, other than methyl group (9); Enzyme classification > EC_2 transferases > EC_2.7 transferase transferring phosphorus-containing group (343); Enzyme classification > EC_2 transferases > EC_2.8 transferase transferring sulfur-containing group (22)
